EMBL GEMs Mangrovimonas yunxiaonensis LY01: Aromatic Compounds Degradation, Toluene Pathway
Organism: Mangrovimonas yunxiaonensis LY01
4 reactions and 2 genes.
The model file names no subsystems; reactions are grouped by the subsystem or pathway that their identifiers have in BiGG, VMH, KEGG or MetaCyc, so a group may be only a fragment of its pathway.

- O2 + Catechol → 2-Hydroxymuconate semialdehyde in the cytosol. Catechol 2 3 dioxygenase (EC 1.13.11.2), no gene assigned.
- H2O + Nicotinamide adenine dinucleotide + 2-Hydroxymuconate semialdehyde → 3 H+ + Nicotinamide adenine dinucleotide - reduced + 2-Hydroxymuconate in the cytosol. 2 Hydroxymuconate semialdehyde (EC 1.2.1.85), encoded by WP_036121610.1.
- 2-Hydroxymuconate ⇌ 4-oxalocrotonate in the cytosol. 4 oxalocrotonate tautomerase (EC 5.3.2.6), no gene assigned.
- H+ + 4-oxalocrotonate → CO2 + 2-Oxopent-4-enoate in the cytosol. 4 oxalocrotonate decarboxylase, encoded by WP_036122852.1.

Genes: WP_036122852.1, WP_036121610.1